Organism: Callithrix jacchus

Receptors in cell-cell communication lists:
1. ACVR1: listed by ConnectomeDB2025; inferred from the human pair; PMID 21102460
2. TGFBR2: listed by ConnectomeDB2025; inferred from the human pair; PMID 11157754
3. TGFBR3: listed by ConnectomeDB2025; inferred from the human pair; PMID 19842711

Ligand: TGFB2